A KEGG organism pathway
Organism: Encephalitozoon cuniculi (Eukaryotes > Fungi > Fungi incertae sedis > Microsporidia)
Genes are placed on KEGG's reference pathway by orthology. The organism may not use every step.

[Reactions]
* L-Glutamate => L-Glutamyl-tRNA(Glu). tRNA(Glu) + L-Glutamate + ATP <=> L-Glutamyl-tRNA(Glu) + Diphosphate + AMP (R05578, EC 6.1.1.17). Catalysed by glutamyl-tRNA synthetase: ECU02_1210.
* Fe2+ => Fe3+. Oxygen + 4 Fe2+ + 4 H+ <=> 4 Fe3+ + 2 H2O (R00078, EC 1.16.3.1). Catalysed by ferritin heavy chain: ECU06_1380; frataxin: ECU01_1310.

The pathway described above: Porphyrin metabolism - Encephalitozoon cuniculi
KEGG pathway ecu00860
Class: Metabolism > Metabolism of cofactors and vitamins
